Organism: Paenibacillus psychroresistens. Proteins placed by automatic annotation (unreviewed entries).

Sub-pathway: L-serine from 3-phospho-D-glycerate
Step 1 of 3: phosphoglycerate dehydrogenase (EC 1.1.1.95); 2-oxoglutarate reductase (EC 1.1.1.399). Genes: EHS13_19520 (A0A6B8RNM3)
  (2R)-3-phosphoglycerate + NAD(+) = 3-phosphooxypyruvate + NADH + H(+) [RHEA:12641]
  (R)-2-hydroxyglutarate + NAD(+) = 2-oxoglutarate + NADH + H(+) [RHEA:49612]
Step 2 of 3: phosphoserine transaminase (EC 2.6.1.52). Genes: serC (EHS13_10415, A0A6B8RIB4), serC (EHS13_18555, A0A6B8RLK0)
  O-phospho-L-serine + 2-oxoglutarate = 3-phosphooxypyruvate + L-glutamate [RHEA:14329]
  4-(phosphooxy)-L-threonine + 2-oxoglutarate = (R)-3-hydroxy-2-oxo-4-phosphooxybutanoate + L-glutamate [RHEA:16573]

Pathway: L-serine biosynthesis (amino-acid biosynthesis) in Paenibacillus psychroresistens.
